Mycolic acid biosynthesis - Pandoraea thiooxydans
KEGG pathway ptx00074
Organism: Pandoraea thiooxydans (Prokaryotes > Bacteria > Betaproteobacteria > Pandoraea)
Projected from a reference pathway through KEGG orthologs, so not all of it need apply to this organism.
Class: Metabolism > Lipid metabolism

Reactions
- Malonyl-CoA + Acyl-carrier protein => Malonyl-[acyl-carrier protein]. Malonyl-CoA + Acyl-carrier protein <=> CoA + Malonyl-[acyl-carrier protein] (R01626, EC 2.3.1.39). Catalysed by [acyl-carrier-protein] S-malonyltransferase: ABW99_12755.
- Apo-[acyl-carrier protein] => Acyl-carrier protein. CoA + Apo-[acyl-carrier protein] <=> Adenosine 3',5'-bisphosphate + Acyl-carrier protein (R01625, EC 2.7.8.7). Catalysed by holo-[acyl-carrier protein] synthase: ABW99_12675.

Other genes on the map
- ABW99_06380: hypothetical protein [K02078]
- ABW99_12745: acyl carrier protein [K02078]
